EMBL GEMs Brevibacillus thermoruber 423: Transport, Outer Membrane
Organism: Brevibacillus thermoruber 423
17 reactions and 3 genes.
The model file names no subsystems; reactions are grouped by the subsystem or pathway that their identifiers have in BiGG, VMH, KEGG or MetaCyc, so a group may be only a fragment of its pathway.

1. Ketogluconate transport via diffusion  extracellular to periplasm
   2-Dehydro-D-gluconate [extracellular space] <=> 2-Dehydro-D-gluconate [periplasm]

2. 3-methylbutanoic acid transport via diffusion (extracellular to periplasm)
   3-Methylbutanoic acid [extracellular space] <=> 3-Methylbutanoic acid [periplasm]
   Genes: WP_029100285.1 or WP_029100713.1

3. 4-hydroxybenzaldehyde transport via diffusion (extracellular to periplasm)
   4-Hydroxybenzaldehyde [extracellular space] <=> 4-Hydroxybenzaldehyde [periplasm]
   Genes: WP_029100285.1 or WP_029100713.1

4. Adenosine transport via diffusion (extracellular to periplasm)
   Adenosine [extracellular space] <=> Adenosine [periplasm]

5. Arsenate transporter (extracellular to periplasm)
   Arsenate [extracellular space] <=> Arsenate [periplasm]
   Genes: WP_029100285.1 or WP_029100713.1

6. Butanol transport via diffusion (extracellular to periplasm)
   Butanol [extracellular space] <=> Butanol [periplasm]
   Genes: WP_029100285.1 or WP_029100713.1

7. Benzaldehyde transport via diffusion (Extra-organism to periplasm)
   Benzaldehyde [periplasm] <=> Benzaldehyde [extracellular space]
   Genes: WP_029100285.1 or WP_029100713.1

8. Benzoate transport via diffusion (extracellular to periplasm)
   Benzoate [extracellular space] <=> Benzoate [periplasm]
   Genes: WP_029100285.1 or WP_029100713.1

9. Catechol transport via diffusion  extracellular to periplasm
   Catechol [extracellular space] <=> Catechol [periplasm]

10. Cromate transport via diffusion (extracellular to periplasm)
   Chromate [extracellular space] <=> Chromate [periplasm]
   Genes: WP_029100285.1 or WP_029100713.1

11. Guanine transport via diffusion (extracellular to periplasm)
   Guanine [extracellular space] <=> Guanine [periplasm]
   Genes: WP_029100285.1 or WP_029100713.1

12. 4-hydroxyphenylacetate transport via diffusion (extracellular to periplasm)
   4-Hydroxyphenylacetate [extracellular space] <=> 4-Hydroxyphenylacetate [periplasm]
   Genes: WP_035288551.1

13. Nitrogen exchange, diffusion (extra-organism to periplasm)
   Nitrogen [extracellular space] <=> Nitrogen [periplasm]
   Genes: WP_029100285.1 or WP_029100713.1

14. Oxalate:Formate antiporter (extracellular to periplasm)
   Oxalate [extracellular space] <=> Oxalate [periplasm]
   Genes: WP_029100285.1 or WP_029100713.1

15. Protoheme transport irreversible out via diffusion (periplasm to extracellular)
   Protoheme [periplasm] => Protoheme [extracellular space]

16. Toluene  outer membrane porin transport
   Toluene [extracellular space] <=> Toluene [periplasm]
   Genes: WP_029100285.1 or WP_029100713.1

17. Uridine transport via diffusion (extracellular to periplasm)
   Uridine [extracellular space] <=> Uridine [periplasm]

Genes: WP_029100285.1, WP_029100713.1, WP_035288551.1